Bacillaene biosynthesis in Thermoflavimicrobium daqui

Class: Antibiotic biosynthesis. Proteins placed by automatic annotation (unreviewed entries).

Other members. Genes: DL897_11480 (A0A364K391), DL897_11490 (A0A364K3B2), DL897_02665 (A0A364K9R3)
